# Glycosylphosphatidylinositol (GPI)-anchor biosynthesis - Apostichopus japonicus (Japanese sea cucumber)
KEGG pathway ajj00563
Organism: Apostichopus japonicus (Japanese sea cucumber) (Eukaryotes > Animals > other Deuterostomes > Echinoderms)
The steps and any description are KEGG's general ones. This genome's genes are matched to them by orthology.
Only part of this genome's gene assignments is listed here.
Class: Metabolism > Glycan biosynthesis and metabolism

## GPI-anchor remodeling (module M00983, complete in this genome)
1) C22970 => C22971. C22970 + H2O <=> C22971 + Hexadecanoic acid (R13398, EC 3.-.-.-). Catalysed by GPI inositol-deacylase: 139959709.
2) C22971 => C22963. C22971 + H2O <=> C22963 + Ethanolamine phosphate (R13399, EC 3.1.-.-). Catalysed by ethanolamine phosphate phosphodiesterase: 139965337.
3) C22963 => C22964. C22963 + H2O <=> C22964 + Unsaturated fatty acid (R13394, EC 3.1.1.-). Catalysed by post-GPI attachment to proteins factor 3: 139958779.
4) C22964 => C22965. C22964 + Stearoyl-CoA <=> C22965 + CoA (R13396, EC 2.3.1.-). Catalysed by post-GPI attachment to proteins factor 2: 139979798.

## GPI-anchor biosynthesis, core oligosaccharide (module M00065, partly present)
1) 1-Phosphatidyl-D-myo-inositol => (GlcNAc)1 (Ino-P)1. UDP-N-acetyl-D-glucosamine + 1-Phosphatidyl-D-myo-inositol <=> UDP + G00143 (R05916, EC 2.4.1.198). Catalysed by phosphatidylinositol N-acetylglucosaminyltransferase subunit A: 139965106; phosphatidylinositol N-acetylglucosaminyltransferase subunit H: 139970619; phosphatidylinositol N-acetylglucosaminyltransferase subunit C: 139963703; phosphatidylinositol N-acetylglucosaminyltransferase subunit Q: 139960469; phosphatidylinositol N-acetylglucosaminyltransferase subunit P: 139975810; dolichol phosphate-mannose biosynthesis regulatory protein: 139963682.
2) (GlcNAc)1 (Ino-P)1 => (GlcN)1 (Ino-P)1. G00143 + H2O <=> G00144 + Acetate (R05917, EC 3.5.1.89). Catalysed by N-acetylglucosaminylphosphatidylinositol deacetylase: 139980612.
3) (GlcN)1 (Ino-P)1 => (GlcN)1 (Ino(acyl)-P)1. Reaction R05918.
4) (GlcN)1 (Ino(acyl)-P)1 => (GlcN)1 (Ino(acyl)-P)1 (Man)1. Dolichyl phosphate D-mannose + G00145 <=> Dolichyl phosphate + G00146 (R05919, EC 2.4.1.-). Catalysed by GPI mannosyltransferase 1 subunit M: 139965335; GPI mannosyltransferase 1 subunit X: 139960488.
5) (GlcN)1 (Ino(acyl)-P)1 (Man)1 <=> (GlcN)1 (Ino(acyl)-P)1 (Man)2. G00146 + Dolichyl phosphate D-mannose <=> G13128 + Dolichyl phosphate (R12350, EC 2.4.1.-). Catalysed by GPI mannosyltransferase 2: 139983119.
6) (GlcN)1 (Ino(acyl)-P)1 (Man)2 <=> (GlcN)1 (Ino(acyl)-P)1 (Man)2 (EtN)1 (P)1. G13128 + Phosphatidylethanolamine <=> G00148 + 1,2-Diacyl-sn-glycerol (R12351, EC 2.7.-.-). Catalysed by GPI ethanolamine phosphate transferase 1: 139965327.
7) (GlcN)1 (Ino(acyl)-P)1 (Man)2 (EtN)1 (P)1 => (GlcN)1 (Ino(acyl)-P)1 (Man)3 (EtN)1 (P)1. Dolichyl phosphate D-mannose + G00148 <=> Dolichyl phosphate + G00149 (R05922, EC 2.4.1.-). Catalysed by GPI mannosyltransferase 3: 139978693.
8) (GlcN)1 (Ino(acyl)-P)1 (Man)3 (EtN)1 (P)1 => (GlcN)1 (Ino(acyl)-P)1 (Man)3 (EtN)2 (P)2. Phosphatidylethanolamine + G00149 <=> 1,2-Diacyl-sn-glycerol + G13044 (R08107, EC 2.7.-.-). Catalysed by GPI ethanolamine phosphate transferase 2/3 subunit F: 139972012; GPI ethanolamine phosphate transferase 3 subunit O: 139963045.
9) (GlcN)1 (Ino(acyl)-P)1 (Man)3 (EtN)2 (P)2 => (GlcN)1 (Ino(acyl)-P)1 (Man)3 (EtN)3 (P)3. Phosphatidylethanolamine + G13044 <=> 1,2-Diacyl-sn-glycerol + G13152 (R12702, EC 2.7.-.-). Catalysed by GPI ethanolamine phosphate transferase 2/3 subunit F: 139972012; ethanolamine phosphate transferase 2 subunit G: 139973892.

## Further reactions
Dolichyl phosphate D-mannose + (GlcN)1 (Ino(acyl)-P)1 (Man)3 (EtN)1 (P)1 => (GlcN)1 (Ino(acyl)-P)1 (Man)4 (EtN)1 (P)1. Dolichyl phosphate D-mannose + G00149 <=> Dolichyl phosphate + G00140 (R07129, EC 2.4.1.-). Catalysed by GPI mannosyltransferase 4: 139974715.
(GlcN)1 (Ino(acyl)-P)1 (Man)4 (EtN)1 (P)1 + Phosphatidylethanolamine => (GlcN)1 (Ino(acyl)-P)1 (Man)4 (EtN)2 (P)2. Phosphatidylethanolamine + G00140 <=> 1,2-Diacyl-sn-glycerol + G00141 (R05923, EC 2.7.-.-). Catalysed by GPI ethanolamine phosphate transferase 2/3 subunit F: 139972012; GPI ethanolamine phosphate transferase 3 subunit O: 139963045.
(GlcN)1 (Ino(acyl)-P)1 (Man)4 (EtN)2 (P)2 + Phosphatidylethanolamine => (GlcN)1 (Ino(acyl)-P)1 (Man)4 (EtN)3 (P)3. Phosphatidylethanolamine + G00141 <=> 1,2-Diacyl-sn-glycerol + G00151 (R05924, EC 2.7.-.-). Catalysed by GPI ethanolamine phosphate transferase 2/3 subunit F: 139972012; ethanolamine phosphate transferase 2 subunit G: 139973892.
C22972 => Hexadecanoic acid + C22966. C22972 + H2O <=> C22966 + Hexadecanoic acid (R12687, EC 3.-.-.-). Catalysed by GPI inositol-deacylase: 139959709.
C22966 => C22967. C22966 + H2O <=> C22967 + Unsaturated fatty acid (R13395, EC 3.1.1.-). Catalysed by post-GPI attachment to proteins factor 3: 139958779.

## Other genes on the map
139967304: GPI-anchor transamidase subunit GAA1 [K05289]
139964310: GPI-anchor transamidase subunit K [K05290]
139980666: GPI-anchor transamidase subunit S [K05291]
139965392: GPI-anchor transamidase subunit T [K05292]
139965709: GPI-anchor transamidase subunit U [K05293]

## Modules complete in this genome
GPI-anchor remodeling (M00983)
